# Fatty acid degradation - Zymobacter palmae
KEGG pathway zpl00071
Organism: Zymobacter palmae (Prokaryotes > Bacteria > other Gammaproteobacteria > Zymobacter)
Genes are placed on KEGG's reference pathway by orthology. The organism may not use every step.
Class: Metabolism > Lipid metabolism

Reactions:
* Primary alcohol <=> Aldehyde. Primary alcohol + NAD+ <=> Aldehyde + NADH + H+ (R00623, EC 1.1.1.1). Catalysed by S-(hydroxymethyl)glutathione dehydrogenase / alcohol dehydrogenase: ZBT109_1179; alcohol dehydrogenase, propanol-preferring: ZBT109_2424; alcohol dehydrogenase: ZBT109_0655.
* Oxidized rubredoxin => Reduced rubredoxin. 2 Reduced rubredoxin + NAD+ + H+ <=> 2 Oxidized rubredoxin + NADH (R02000, EC 1.18.1.3). Catalysed by 3-phenylpropionate/trans-cinnamate dioxygenase ferredoxin reductase component: ZBT109_0788.
